# Phototransduction - fly - Chiloscyllium punctatum (brownbanded bambooshark)
KEGG pathway cpun04745
Organism: Chiloscyllium punctatum (brownbanded bambooshark) (Eukaryotes > Animals > other Vertebrates > Cartilaginous fishes)
Projected from a reference pathway through KEGG orthologs, so not all of it need apply to this organism.
Class: Organismal Systems > Sensory system

## Interactions and regulation (reference wiring, genes placed by orthology)
  Key: -> activation, -| inhibition, => induced expression, =| repressed expression, --- binding, -+- dissociation, ..> indirect effect, -/- lost interaction, ... state change.
  myo3a/myo3b --- actb2 group (actb2, 140464004 [ACTB_G1], 140476837 [ACTB_G1], 140476838 [ACTB_G1], 140476839 [ACTB_G1], 140476840 [ACTB_G1], 140476998 [ACTB_G1], 140476999 [ACTB_G1], 140477000 [ACTB_G1])
  140494708 [GNAQ]/140464381 [GNG13] -> plcb1/plcb4a/140476577 [PLCB]
  plcb1/plcb4a/140476577 [PLCB] -> Diacylglycerol; D-myo-Inositol 1,4,5-trisphosphate
  Diacylglycerol -> 140464124 [PRKCA]
  140464124 [PRKCA] -> 140481263 [TRPC4] (phosphorylation)
  D-myo-Inositol 1,4,5-trisphosphate -> itpr1b
  Arachidonate -> 140481263 [TRPC4]
  Calcium cation -> 140464124 [PRKCA]
  Calcium cation ..> 140481263 [TRPC4]

## Genes
  grk3 (140488167): beta-adrenergic-receptor kinase [K00910; EC 2.7.11.15]
  140464124: classical protein kinase C alpha type [K02677; EC 2.7.11.13]
  140464381: guanine nucleotide-binding protein G(I)/G(S)/G(O) subunit gamma-13 [K04547]
  140494708: guanine nucleotide-binding protein G(q) subunit alpha-like [K04634]
  itpr1b (140483875): inositol 1,4,5-triphosphate receptor type 1 [K04958]
  140481263: transient receptor potential cation channel subfamily C member 4 [K04967]
  140464004: actin, cytoplasmic type 5 [K05692]
  actb2 (140464365): (RefSeq) actin, cytoplasmic 2 [K05692]
  140476837: actin-3-like [K05692]
  140476838: actin, non-muscle 6.2 [K05692]
  140476839: actin, non-muscle 6.2-like [K05692]
  140476840: actin, non-muscle 6.2-like [K05692]
  140476998: actin, cytoplasmic 2-like [K05692]
  140476999: actin, cytoplasmic type 5-like [K05692]
  140477000: actin, cytoplasmic-like [K05692]
  140476577: phosphatidylinositol phospholipase C, beta [K05858; EC 3.1.4.11]
  plcb1 (140483301): phosphatidylinositol phospholipase C, beta [K05858; EC 3.1.4.11]
  plcb4a (140483303): phosphatidylinositol phospholipase C, beta [K05858; EC 3.1.4.11]
  myo3a (140480717): (RefSeq) myosin-IIIa isoform X1 [K08834; EC 2.7.11.1]
  myo3b (140482212): (RefSeq) myosin-IIIb isoform X1 [K08834; EC 2.7.11.1]
  daglb (140464560): sn1-specific diacylglycerol lipase [K13806; EC 3.1.1.116]
  dagla (140493580): sn1-specific diacylglycerol lipase [K13806; EC 3.1.1.116]
  ppef2a (140454577): serine/threonine-protein phosphatase with EF-hands [K13807; EC 3.1.3.16]
  ppef1 (140486144): serine/threonine-protein phosphatase with EF-hands [K13807; EC 3.1.3.16]
